NAD Metabolism in Erythrobacter luteus KA37
Subsystem of EMBL GEMs Erythrobacter luteus KA37, a genome-scale metabolic model of Erythrobacter luteus KA37. It holds 4 reactions and 2 genes.
The model file names no subsystems; reactions are grouped by the subsystem or pathway that their identifiers have in BiGG, VMH, KEGG or MetaCyc, so a group may be only a fragment of its pathway.

1. Nicotinate-mononucleotide adenylyltransferase, EC 6.3.5.1
   ATP + Deamino-NAD+ + L-Glutamine + H2O → AMP + L-Glutamate + H+ + NAD+ + Diphosphate  (cytosol)
   Genes: WP_047003233.1

2. Nicotinamide ribonucleotide phosphohydrolase, EC 3.1.3.5
   H2O + NMN → Phosphate + N Ribosylnicotinamide C11H15N2O5  (cytosol)
   Genes: WP_047004024.1

3. Nicotinate D-ribonucleotide synthase (ATP), EC 2.7.1.173
   ATP + Nicotinate D-ribonucleoside → ADP + H+ + Nicotinate D-ribonucleotide  (cytosol)
   Genes: WP_047004024.1

4. 5'-nucleotidase, EC 3.1.3.5
   H2O + Nicotinate D-ribonucleotide → Phosphate + Nicotinate D-ribonucleoside  (cytosol)

Genes: WP_047003233.1, WP_047004024.1